# Protein homeostasis > protein quality control > smallHsp holdase chaperone activities > class-C-VII protein

Organism: Cardamine hirsuta
Source: MapMan bin assignment (PLAZA 5.0)

Genes assigned to this bin (2):
- CARHR173720
- CARHR173750

Identifier: 19.1.8.7
Parent bin: Protein homeostasis > protein quality control > smallHsp holdase chaperone activities
